One subsystem of 1720316.4 (emmamglass/ProbioticsAndWomensHealth), a genome-scale metabolic model of Senegalia massiliensis: 15 reactions and 20 genes.
The model file names no subsystems; reactions are grouped by the subsystem or pathway that their identifiers have in BiGG, VMH, KEGG or MetaCyc, so a group may be only a fragment of its pathway.
Gene identifiers with a prefix, such as pet:PEIBARAKI_6324, appear to be sequence matches in KEGG and can belong to other species.

1. NAD diphosphatase, EC 3.6.1.22, 3.6.1.9
   H2O + NAD → AMP + 2 H+ + Nicotinamide ribonucleotide  (cytosol)
   Genes: pet:PEIBARAKI_6324 or ruj:E5Z56_02185 or mpa:MAP_3299c

2. Atp:Nicotinamide-Nucleotide Adenylyltransferase, Nucleus, EC 2.7.7.1, 2.7.7.18
   Nicotinamide ribonucleotide + ATP ⇌ NAD + PPi  (cytosol)
   Genes: smf:Smon_0517 or mul:MUL_3692 or cpr:CPR_2092 or clt:CM240_1495 or cazo:G3A45_04635

3. ATP:N-ribosylnicotinamide 5'-phosphotransferase, EC 2.7.1.22
   N-Ribosylnicotinamide + ATP ⇌ ADP + H+ + Nicotinamide ribonucleotide  (cytosol)
   Genes: smf:Smon_0517

4. Nicotinamide ribonucleotide phosphohydrolase, EC 3.1.3.5
   H2O + Nicotinamide ribonucleotide ⇌ Phosphate + N-Ribosylnicotinamide  (cytosol)
   Genes: fpla:A4U99_16375 or mdv:C5Q96_06450 or tco:Theco_3574

5. N-Ribosylnicotinamide:orthophosphate ribosyltransferase, EC 2.4.2.1
   Phosphate + N-Ribosylnicotinamide ⇌ Nicotinamide + H+ + Ribose 1-phosphate  (cytosol)
   Genes: cst:CLOST_0723 or ols:Olsu_1422

6. Nicotinate D-ribonucleoside:orthophosphate ribosyltransferase, EC 2.4.2.1
   Nicotinate D-ribonucleoside + Phosphate ⇌ H+ + Niacin + Ribose 1-phosphate  (cytosol)
   Genes: cst:CLOST_0723 or ols:Olsu_1422

7. Nicotinate Phosphoribosyltransferase, EC 2.4.2.11
   PPi + Nicotinate ribonucleotide ⇌ PRPP + Niacin  (cytosol)
   Genes: spoa:EQM13_00905 or aaxa:NCTC10138_01451

8. nicotinate:NADP+ 6-oxidoreductase (hydroxylating), EC 1.17.1.5
   H2O + NADP + Niacin ⇌ 6-Hydroxynicotinate + NADPH + H+  (cytosol)
   Genes: nth:Nther_2152

9. N-ribosylnicotinamide ribohydrolase, EC 3.2.2.-, 3.2.2.1
   H2O + N-Ribosylnicotinamide → H+ + Nicotinamide + beta-D-Ribofuranose  (cytosol)
   Genes: crs:FQB35_12040

10. Nicotinamide-D-ribonucleotide amidohydrolase, EC 3.5.1.42
   H2O + Nicotinamide ribonucleotide ⇌ NH3 + Nicotinate ribonucleotide  (cytosol)
   Genes: spoa:EQM13_08745

11. Atp:Nicotinamide-Nucleotide Adenylyltransferase, Nucleus, EC 2.7.7.1, 2.7.7.18
   ATP + Nicotinate ribonucleotide → Deamido-NAD + PPi  (cytosol)
   Genes: smf:Smon_0517 or mul:MUL_3692 or cpr:CPR_2092 or clt:CM240_1495 or cazo:G3A45_04635

12. Deamino-NAD+ nucleotidohydrolase, EC 3.6.1.22, 3.6.1.9
   H2O + Deamido-NAD ⇌ AMP + 2 H+ + Nicotinate ribonucleotide  (cytosol)
   Genes: pet:PEIBARAKI_6324 or ruj:E5Z56_02185 or mpa:MAP_3299c

13. Nicotinate D-ribonucleotide phosphohydrolase, EC 3.1.3.5
   H2O + Nicotinate ribonucleotide → Nicotinate D-ribonucleoside + Phosphate  (cytosol)
   Genes: fpla:A4U99_16375 or mdv:C5Q96_06450 or tco:Theco_3574

14. Nad(+) Synthetase, EC 6.3.1.5, 6.3.5.1
   ATP + NH3 + Deamido-NAD → NAD + PPi + AMP + 2 H+  (cytosol)
   Genes: mol:YLM1_0931

15. Rxnbwi-19.X, EC 2.7.1.23
   ATP + NAD ⇌ NADP + ADP + H+  (cytosol)
   Genes: cazo:G3A45_03145

Genes: spoa:EQM13_00905, aaxa:NCTC10138_01451, smf:Smon_0517, mul:MUL_3692, cpr:CPR_2092, clt:CM240_1495, cazo:G3A45_04635, fpla:A4U99_16375, mdv:C5Q96_06450, tco:Theco_3574, pet:PEIBARAKI_6324, ruj:E5Z56_02185, mpa:MAP_3299c, cazo:G3A45_03145, cst:CLOST_0723, ols:Olsu_1422, crs:FQB35_12040, nth:Nther_2152, mol:YLM1_0931, spoa:EQM13_08745

Subsystem: Nicotinate and nicotinamide metabolism